Pyruvate metabolism - Chryseobacterium indoltheticum
KEGG pathway cil00620
Organism: Chryseobacterium indoltheticum (Prokaryotes > Bacteria > Bacteroidota > Chryseobacterium)
Genes are placed on KEGG's reference pathway by orthology. The organism may not use every step.
Class: Metabolism > Carbohydrate metabolism

Pyruvate oxidation, pyruvate => acetyl-CoA (module M00307, complete in this genome):
(1) Pyruvate + Thiamin diphosphate => 2-(alpha-Hydroxyethyl)thiamine diphosphate. Pyruvate + Thiamin diphosphate <=> 2-(alpha-Hydroxyethyl)thiamine diphosphate + CO2 (R00014, EC 1.2.4.1). Catalysed by pyruvate dehydrogenase E1 component subunit alpha: pdhA (EG358_12315); pyruvate dehydrogenase E1 component subunit beta: EG358_17430.
(2) 2-(alpha-Hydroxyethyl)thiamine diphosphate + Enzyme N6-(lipoyl)lysine <=> [Dihydrolipoyllysine-residue acetyltransferase] S-acetyldihydrolipoyllysine + Thiamin diphosphate (R03270, EC 1.2.4.1). Catalysed by pyruvate dehydrogenase E1 component subunit alpha: pdhA; pyruvate dehydrogenase E1 component subunit beta: EG358_17430.
(3) [Dihydrolipoyllysine-residue acetyltransferase] S-acetyldihydrolipoyllysine <=> Acetyl-CoA + Enzyme N6-(dihydrolipoyl)lysine. Acetyl-CoA + Enzyme N6-(dihydrolipoyl)lysine <=> CoA + [Dihydrolipoyllysine-residue acetyltransferase] S-acetyldihydrolipoyllysine (R02569, EC 2.3.1.12). Catalysed by pyruvate dehydrogenase E2 component (dihydrolipoyllysine-residue acetyltransferase): EG358_12320.
* Alternative to steps 1-3: Pyruvate => Acetyl-CoA. Pyruvate + CoA + NAD+ <=> Acetyl-CoA + CO2 + NADH + H+ (R00209, EC 1.2.1.104). Catalysed by pyruvate dehydrogenase E1 component subunit alpha: pdhA; pyruvate dehydrogenase E1 component subunit beta: EG358_17430; dihydrolipoyl dehydrogenase: lpdA (EG358_13570), lpdA (EG358_15205); pyruvate dehydrogenase E2 component (dihydrolipoyllysine-residue acetyltransferase): EG358_12320.
(4) Enzyme N6-(dihydrolipoyl)lysine <=> Enzyme N6-(lipoyl)lysine. Enzyme N6-(dihydrolipoyl)lysine + NAD+ <=> Enzyme N6-(lipoyl)lysine + NADH + H+ (R07618, EC 1.8.1.4). Catalysed by dihydrolipoyl dehydrogenase: lpdA.

CAM (Crassulacean acid metabolism), dark (module M00168, complete in this genome):
(1) Phosphoenolpyruvate + CO2 => Oxaloacetate. Orthophosphate + Oxaloacetate <=> H2O + Phosphoenolpyruvate + CO2 (R00345, EC 4.1.1.31). Catalysed by phosphoenolpyruvate carboxylase: EG358_10560.
(2) Oxaloacetate <=> (S)-Malate. (S)-Malate + NAD+ <=> Oxaloacetate + NADH + H+ (R00342, EC 1.1.1.37). Catalysed by malate dehydrogenase: EG358_15620.

Further reactions:
* (S)-Malate <=> Pyruvate + CO2. (S)-Malate + NADP+ <=> Pyruvate + CO2 + NADPH + H+ (R00216, EC 1.1.1.40). Catalysed by malate dehydrogenase (oxaloacetate-decarboxylating)(NADP+): EG358_18230.
* Pyruvate <=> Phosphoenolpyruvate. ATP + Pyruvate + H2O <=> AMP + Phosphoenolpyruvate + Orthophosphate (R00199, EC 2.7.9.2). Catalysed by pyruvate, water dikinase: EG358_14085.
* Phosphoenolpyruvate => Pyruvate. ATP + Pyruvate <=> ADP + Phosphoenolpyruvate (R00200, EC 2.7.1.40). Catalysed by pyruvate kinase: pyk (EG358_18725).
* Acetyl-CoA => Acetoacetyl-CoA. 2 Acetyl-CoA <=> CoA + Acetoacetyl-CoA (R00238, EC 2.3.1.9). Catalysed by acetyl-CoA C-acetyltransferase: EG358_13010.
* Acetyl-CoA => (S)-Malate. (S)-Malate + CoA <=> Acetyl-CoA + H2O + Glyoxylate (R00472, EC 2.3.3.9). Catalysed by malate synthase: aceB (EG358_17595).
* Pyruvate => Acetate. Pyruvate + Ubiquinone + H2O <=> Acetate + Ubiquinol + CO2 (R03145, EC 1.2.5.1). Catalysed by pyruvate dehydrogenase (quinone): EG358_02415.
* Acetyl-CoA => Malonyl-CoA. ATP + Acetyl-CoA + HCO3- <=> ADP + Orthophosphate + Malonyl-CoA (R00742, EC 6.4.1.2). Catalysed by acetyl-CoA carboxylase, biotin carboxylase subunit: accC (EG358_19160); acetyl-CoA carboxylase carboxyl transferase subunit alpha: EG358_19245; acetyl-CoA carboxylase carboxyl transferase subunit beta: accD (EG358_01780); acetyl-CoA carboxylase biotin carboxyl carrier protein: accB (EG358_19155).
* Oxaloacetate <=> Phosphoenolpyruvate. ATP + Oxaloacetate <=> ADP + Phosphoenolpyruvate + CO2 (R00341, EC 4.1.1.49). Catalysed by phosphoenolpyruvate carboxykinase (ATP): pckA (EG358_03215).
* Phosphoenolpyruvate => Pyruvate. Nucleoside triphosphate + Pyruvate <=> NDP + Phosphoenolpyruvate (R02320, EC 2.7.1.40). Catalysed by pyruvate kinase: pyk.
* (S)-Malate <=> Fumarate. (S)-Malate <=> Fumarate + H2O (R01082, EC 4.2.1.2). Catalysed by fumarate hydratase, class I: EG358_02350; fumarate hydratase, class II: fumC (EG358_02345).
* (S)-Malate <=> Oxaloacetate. (S)-Malate + FAD <=> Oxaloacetate + FADH2 (R01257, EC 1.1.5.4). Catalysed by malate dehydrogenase (quinone): mqo (EG358_05460).
* Ethanol <=> Acetaldehyde. Ethanol + NADP+ <=> Acetaldehyde + NADPH + H+ (R00746, EC 1.1.1.2). Catalysed by alcohol dehydrogenase (NADP+): EG358_18510.
* Acetaldehyde <=> Acetate. Acetaldehyde + NAD+ + H2O <=> Acetate + NADH + H+ (R00710, EC 1.2.1.3). Catalysed by aldehyde dehydrogenase (NAD+): EG358_13250.
* Acetaldehyde <=> Acetate. Acetaldehyde + NADP+ + H2O <=> Acetate + NADPH + H+ (R00711, EC 1.2.1.-). Catalysed by aldehyde dehydrogenase: EG358_06065.
* (R)-S-Lactoylglutathione => (R)-Lactate. (R)-S-Lactoylglutathione + H2O <=> Glutathione + (R)-Lactate (R01736, EC 3.1.2.6). Catalysed by hydroxyacylglutathione hydrolase: EG358_17835.
* (R)-S-Lactoylglutathione <=> Methylglyoxal. (R)-S-Lactoylglutathione <=> Glutathione + Methylglyoxal (R02530, EC 4.4.1.5). Catalysed by lactoylglutathione lyase: EG358_05315.

Other genes on the map:
* EG358_10210: alpha-hydroxy-acid oxidizing protein [K29125; EC 1.1.5.15]

Modules complete in this genome:
* CAM (Crassulacean acid metabolism), dark (M00168)
* Pyruvate oxidation, pyruvate => acetyl-CoA (M00307)
